Organism: Mycosarcoma maydis. Proteins placed by automatic annotation (unreviewed entries).

Sub-pathway: 2-oxobutanoate from L-threonine
Step 1 of 1: threonine ammonia-lyase (EC 4.3.1.19). Genes: UMAG_05113 (A0A0D1E1S9)
  L-threonine = 2-oxobutanoate + NH4(+) [RHEA:22108]

Sub-pathway: L-isoleucine from 2-oxobutanoate
Step 1 of 4: acetolactate synthase (EC 2.2.1.6). Genes: UMAG_03239 (A0A0D1CPX0)
  2 pyruvate + H(+) = (2S)-2-acetolactate + CO2 [RHEA:25249]
Step 3 of 4: dihydroxy-acid dehydratase (EC 4.2.1.9). Genes: UMAG_05740 (A0A0D1BYQ4), UMAG_02980 (A0A0D1DZJ4)
  (2R)-2,3-dihydroxy-3-methylbutanoate = 3-methyl-2-oxobutanoate + H2O [RHEA:24809]
  (2R,3R)-2,3-dihydroxy-3-methylpentanoate = (S)-3-methyl-2-oxopentanoate + H2O [RHEA:27694]

Not placed at a step:
Other members. Genes: UMAG_10681 (A0A0D1CI94), UMAG_10708 (A0A0D1DS93)

Pathway: L-isoleucine biosynthesis (amino-acid biosynthesis) in Mycosarcoma maydis.
